Organism: Rattus norvegicus (translated from human by orthology)
Evidence: text mining, prediction, high-throughput screens or automatic expansion of pathway diagrams; not curated as such by hand

Text-mined or predicted regulation:
1. Transcription factors without a cited paper, each regulates transcription of [this gene product]: A0A8I5ZMQ8, Egr1, Esr1, Ets1, Foxa1, Hnf4a, Tfap2c [PAZAR, DoRothEA confidence D]; Snai2 [HOCOMOCO, ReMap, DoRothEA confidence C]; Zbtb7a [ReMap, DoRothEA confidence D]

Target: A6KBX1
Identifier: A6KBX1